Tricarboxylic acid cycle in Andreesenia angusta

Class: Carbohydrate metabolism. Proteins placed by automatic annotation (unreviewed entries).

Other members. Genes: hacA (EUAN_18920, A0A1S1V4Z8)
